A KEGG organism pathway
Organism: Aminobacter niigataensis (Prokaryotes > Bacteria > Alphaproteobacteria > Aminobacter)
The steps and any description are KEGG's general ones. This genome's genes are matched to them by orthology.

Genes
- rpoB (AMD1_3547): RNA polymerase subunit beta [K03043; EC 2.7.7.6]
- rpoC (AMD1_3546): RNA polymerase subunit beta' [K03046; EC 2.7.7.6]
- rpoA (AMD1_3513): RNA polymerase subunit alpha [K03040; EC 2.7.7.6]
- rpoZ (AMD1_4330): DNA-directed RNA polymerase subunit omega [K03060; EC 2.7.7.6]

This pathway is RNA polymerase - Aminobacter niigataensis.
KEGG pathway anj03020
Class: Genetic Information Processing > Transcription
